Translation factors in Alkalilimnicola ehrlichii MLHE-1

Genome GCF_000014785.1 (Gammaproteobacteria); 11 of 21 orthologous groups present.

- TufA, Translation elongation factor EF-Tu, a GTPase (COG0050): MLG_RS02275 (WP_011628194.1, 396 aa)
- Pth, Peptidyl-tRNA hydrolase (COG0193; EC 3.1.1.29): MLG_RS01430 (WP_011628036.1, 197 aa)
- PrfA, Protein chain release factor RF1 (COG0216): MLG_RS01390 (WP_011628029.1, 361 aa)
- Efp, Translation elongation factor P (EF-P)/translation initiation factor 5A (eIF-5A) (COG0231): MLG_RS03530 (WP_011628433.1, 189 aa)
- Tsf, Translation elongation factor EF-Ts (COG0264): MLG_RS09465 (WP_011629600.1, 292 aa)
- InfC, Translation initiation factor IF-3 (COG0290): MLG_RS03950 (WP_083761823.1, 184 aa)
- InfA, Translation initiation factor IF-1 (COG0361): MLG_RS07380 (WP_011629190.1, 72 aa)
- FusA, Translation elongation factor EF-G, a GTPase (COG0480): MLG_RS02335 (WP_011628205.1, 699 aa)
- InfB, Translation initiation factor IF-2, a GTPase (COG0532): MLG_RS09900 (WP_011629684.1, 883 aa)
- PrfB, Protein chain release factor PrfB (COG1186): MLG_RS08220 (WP_011629349.1, 139 aa), MLG_RS09180 (WP_156774668.1, 364 aa)
- PrfC, Peptide chain release factor RF-3 (COG4108): MLG_RS07115 (WP_011629137.1, 524 aa)
Not found in this genome: SUI1 (COG0023), SUI2 (COG1093), GCD2 (COG1184), eRF1 (COG1503), GCD7 (COG1601), TIF6 (COG1976), EFB1 (COG2092), SelB (COG3276), TEF1 (COG5256), GCD11 (COG5257)
